Pathway: hydroflumethiazide pharmacodynamics pathway
Species: Chinchilla lanigera
Database: Rat Genome Database Pathway Ontology annotations
Description: The pathway of hydroflumethiazide-target interaction and of the biochemical or physiological responses to drug. The drug reduces sodium reabsorption in the distal convoluted tubule of kidney nephron. Genetic variations can cause differences in the response of the organism to the drug.
Identifier: PW:0002379
Parent terms: is a hydroflumethiazide drug pathway
Evidence codes: ISO sequence orthology

Genes annotated directly: ISO from SMPDB (31):
Aqp1, Aqp2, Aqp3, Atp1a1, Atp1a2, Atp1a3, Atp1b1, Atp1b2, Atp1b3, Atp1b4, Fxyd2, Nr3c2, Scnn1a, Scnn1b, Scnn1d, Scnn1g, Slc12a1, Slc12a3, Slc12a6, Slc14a2, Slc1a1, Slc22a2, Slc22a6, Slc38a4, Slc3a1,
Slc3a2, Slc7a5, Slc7a6, Slc7a7, Slc7a8, Slc7a9
